Pathway: Sulfur relay system - Gottschalkiaceae bacterium SANA
KEGG pathway gbx04122
Organism: Gottschalkiaceae bacterium SANA (Prokaryotes > Bacteria > other Bacillota > unclassified Gottschalkiaceae)
Derived from the reference map by orthology, which does not show that the pathway is active here.
Only part of this genome's gene assignments is listed here.
Class: Genetic Information Processing > Folding, sorting and degradation

## Interactions and regulation (reference wiring, genes placed by orthology)
nifS_1 group (nifS_1, nifS_2, nifS_3, SANA_18580 [iscS]) activates thiI.

## Genes
mnmA_1 (SANA_19590): tRNA-uridine 2-sulfurtransferase [K00566; EC 2.8.1.13]
mnmA_2 (SANA_22100): tRNA-uridine 2-sulfurtransferase [K00566; EC 2.8.1.13]
thiI (SANA_18570): tRNA uracil 4-sulfurtransferase [K03151; EC 2.8.1.4]
moaC (SANA_14970): cyclic pyranopterin monophosphate synthase [K03637; EC 4.6.1.17]
moaA (SANA_14960): GTP 3',8-cyclase [K03639; EC 4.1.99.22]
nifS_1 (SANA_06840): cysteine desulfurase [K04487; EC 2.8.1.7]
nifS_2 (SANA_07840): cysteine desulfurase [K04487; EC 2.8.1.7]
SANA_18580: cysteine desulfurase [K04487; EC 2.8.1.7]
nifS_3 (SANA_32270): cysteine desulfurase [K04487; EC 2.8.1.7]
